EMBL GEMs Rheinheimera baltica DSM 14885: Valine, leucine and isoleucine degradation
Organism: Rheinheimera baltica DSM 14885
5 reactions and 2 genes.
The model file names no subsystems; reactions are grouped by the subsystem or pathway that their identifiers have in BiGG, VMH, KEGG or MetaCyc, so a group may be only a fragment of its pathway.

- H2O + 2-Methylprop-2-enoyl-CoA → (S)-3-Hydroxyisobutyryl-CoA in the cytosol. 3-hydroxyacyl-CoA dehydratase (3-hydroxyisobutyryl-CoA) (mitochondria) (EC 4.2.1.17), no gene assigned.
- H2O + Trans-2-Methylbut-2-enoyl-CoA ⇌ (S)-3-Hydroxy-2-methylbutyryl-CoA in the cytosol. 2 Methylprop 2 enoyl CoA  2 Methylbut 2 enoyl CoA (EC 4.2.1.17), encoded by WP_027669542.1.
- NAD+ + (S)-3-Hydroxy-2-methylbutyryl-CoA ⇌ H+ + NADH + 2-Methyl-3-acetoacetyl-CoA in the cytosol. 3 hydroxyacyl CoA dehydrogenase  2 Methylacetoacetyl CoA (EC 1.1.1.35), no gene assigned.
- CoA + 2-Methyl-3-acetoacetyl-CoA → Acetyl-CoA + Propanoyl-CoA in the cytosol. 2-Methylacetyl-CoA thiolase (EC 2.3.1.9), encoded by WP_027672293.1.
- (S)-3-Methyl-2-oxopentanoate + CoA + NAD+ → CO2 + NADH + 2-Methylbutanoyl-CoA in the cytosol. 2-oxoisovalerate dehydrogenase (acylating; 3-methyl-2-oxopentanoate) (EC 1.2.1.25), no gene assigned.

Genes: WP_027669542.1, WP_027672293.1